# Aminobenzoate degradation - Komagataeibacter oboediens
KEGG pathway koi00627
Organism: Komagataeibacter oboediens (Prokaryotes > Bacteria > Alphaproteobacteria > Komagataeibacter)
Derived from the reference map by orthology, which does not show that the pathway is active here.
Class: Metabolism > Xenobiotics biodegradation and metabolism

[Reactions]
- Anthranilate => Catechol. Anthranilate + Oxygen + NADH + H+ <=> Catechol + Ammonia + CO2 + NAD+ (R00823, EC 1.14.12.1). Catalysed by anthranilate 1,2-dioxygenase large subunit: LV478_14475; anthranilate 1,2-dioxygenase small subunit: LV478_14470.
- Anthranilate => Catechol. Anthranilate + Oxygen + NADPH + H+ <=> Catechol + Ammonia + CO2 + NADP+ (R00825, EC 1.14.12.1). Catalysed by anthranilate 1,2-dioxygenase large subunit: LV478_14475; anthranilate 1,2-dioxygenase small subunit: LV478_14470.
- 4-Hydroxyphenylglyoxylate => 4-Hydroxybenzaldehyde. 4-Hydroxyphenylglyoxylate <=> 4-Hydroxybenzaldehyde + CO2 (R02672, EC 4.1.1.7). Catalysed by benzoylformate decarboxylase: LV478_09365.
- alpha-Oxo-benzeneacetic acid => Benzaldehyde. alpha-Oxo-benzeneacetic acid <=> Benzaldehyde + CO2 (R01764, EC 4.1.1.7). Catalysed by benzoylformate decarboxylase: LV478_09365.
- Benzonitrile => Benzoate. Benzonitrile + 2 H2O <=> Benzoate + Ammonia (R05591, EC 3.5.5.1). Catalysed by nitrilase: LV478_01220, LV478_00285.
